Organism: Acinetobacter vivianii. Proteins placed by automatic annotation (unreviewed entries).

Sub-pathway: CMP-3-deoxy-D-manno-octulosonate from 3-deoxy-D-manno-octulosonate and CTP
Step 1 of 1: 3-deoxy-manno-octulosonate cytidylyltransferase (EC 2.7.7.38). Genes: kdsB (F892_01999, N9Q718)
  3-deoxy-alpha-D-manno-oct-2-ulosonate + CTP = CMP-3-deoxy-beta-D-manno-octulosonate + diphosphate [RHEA:23448]

Pathway: CMP-3-deoxy-D-manno-octulosonate biosynthesis (nucleotide-sugar biosynthesis) in Acinetobacter vivianii.
